MapMan bin: Cellular respiration > glycolysis > cytosolic glycolysis > phosphofructokinase activities > pyrophosphate-dependent phosphofructokinase
Species: Oryza sativa Kitaake
Database: MapMan bin assignment (PLAZA 5.0)
Identifier: 2.1.1.1.2
Parent bin: Cellular respiration > glycolysis > cytosolic glycolysis > phosphofructokinase activities

Genes assigned to this bin (5):
- OsKitaake09g040900
- OsKitaake06g138600
- OsKitaake02g308700
- OsKitaake08g122900
- OsKitaake06g099800
